Thiamine metabolism in Escherichia coli IMT2125
Subsystem of AGORA2 Escherichia coli IMT2125, a genome-scale metabolic model of Escherichia coli IMT2125, version 2.01. It holds 14 reactions and 14 genes.

reaction | equation | compartment | EC | gene rule | PMID
4-amino-5-hydroxymethyl-2-methylpyrimidine synthetase | 5-amino-1-(5-phospho-D-ribosyl)imidazole + H2O -> 4-Amino-5-hydroxymethyl-2-methylpyrimidine + glycolaldehyde + 0.5 O2 + phosphate | cytosol | - | BN17_RS02135 | -
hydroxymethylpyrimidine kinase (ATP) | 4-Amino-5-hydroxymethyl-2-methylpyrimidine + ATP -> 4-Amino-2-methyl-5-phosphomethylpyrimidine + ADP + H+ | cytosol | 2.7.1.49 | BN17_RS11540 | -
phosphomethylpyrimidine kinase | 4-Amino-2-methyl-5-phosphomethylpyrimidine + ATP -> 2-Methyl-4-amino-5-hydroxymethylpyrimidine diphosphate + ADP | cytosol | 2.7.4.7 | 562.1188.2178_18.peg | -
thiamine-phosphate diphosphorylase | 2-Methyl-4-amino-5-hydroxymethylpyrimidine diphosphate + 4-Methyl-5-(2-phosphoethyl)-thiazole + H+ -> Diphosphate + Thiamin monophosphate | cytosol | 2.5.1.3 | BN17_RS02140 | -
Thiamin Phosphatase | H2O + Thiamin monophosphate -> phosphate + Thiamin | cytosol | 3.1.3.1, 3.1.3.100, 3.1.3.2 | - | -
thiamine kinase | ATP + Thiamin -> ADP + H+ + Thiamin monophosphate | cytosol | 2.7.1.89 | BN17_RS15840 | -
thiamine-phosphate kinase | ATP + Thiamin monophosphate -> ADP + Thiamine diphosphate | cytosol | 2.7.4.16 | BN17_RS19320 | -
Thiamine-phosphate diphosphorylase | 2-Methyl-4-amino-5-hydroxymethylpyrimidine diphosphate + 4-Methyl-5-[2-(phosphonooxy)ethyl]-1,3-thiazole-2-carboxylate + 2 H+ <-> CO2 + Diphosphate + Thiamin monophosphate | cytosol | - | 562.1188.4251_5.peg | -
4-amino-2-methyl-5-phosphomethylpyrimidine synthetase | 5-amino-1-(5-phospho-D-ribosyl)imidazole + H2O + NAD+ -> 4-Amino-2-methyl-5-phosphomethylpyrimidine + 2 Formate + 3 H+ + NADH | cytosol | - | - | -
4-amino-2-methyl-5-phosphomethylpyrimidine synthetase | 5-amino-1-(5-phospho-D-ribosyl)imidazole + S-Adenosyl-L-methionine -> 4-Amino-2-methyl-5-phosphomethylpyrimidine + carbon monoxide + 5-Deoxyadenosine + Formate + 2 H+ + L-methionine | cytosol | - | 562.1188.4252_16.peg | -
hydroxyethylthiazole kinase | 4-Methyl-5-(2-hydroxyethyl)-thiazole + ATP -> 4-Methyl-5-(2-phosphoethyl)-thiazole + ADP + H+ | cytosol | 2.7.1.50 | BN17_RS11535 | -
tRNA uracil 4-sulfurtransferase | Adenylyl-[ThiS protein] + S-sulfanylcysteine-[IscS protein] + NADPH <-> AMP + HS-[IscS protein] + NADP+ + Thiocarboxy-[ThiS protein] | cytosol | - | 562.1188.437_21.peg | -
Thiazole synthase | 1-deoxy-D-xylulose 5-phosphate + Iminoglycine + Thiocarboxy-[ThiS protein] <-> 2-[(2R,5Z)-2-Carboxy-4-methylthiazol-5(2H)-ylidene]ethyl phosphate + 2 H2O + H+ + [ThiS protein] | cytosol | - | 562.1188.4248.peg | -
thiazole phosphate synthesis | ATP + L-cysteine + 1-deoxy-D-xylulose 5-phosphate + L-tyrosine -> 4-Hydroxy-benzyl alcohol + 4-Methyl-5-(2-phosphoethyl)-thiazole + L-alanine + AMP + CO2 + H2O + H+ + Diphosphate | cytosol | - | BN17_RS02145 and unknown genes and BN17_RS02155 and BN17_RS02150 and unknown gene | -

Genes: BN17_RS02135, 562.1188.4252_16.peg, 562.1188.4248.peg, BN17_RS11535, BN17_RS11540, 562.1188.2178_18.peg, 562.1188.437_21.peg, BN17_RS02145, BN17_RS02155, BN17_RS02150, BN17_RS15840, BN17_RS19320, BN17_RS02140, 562.1188.4251_5.peg